S-adenosyl-L-methionine biosynthesis in Hymenobacter arizonensis

Class: Amino-acid biosynthesis. Proteins placed by automatic annotation (unreviewed entries).

Sub-pathway: S-adenosyl-L-methionine from L-methionine
Step 1 of 1: methionine adenosyltransferase (EC 2.5.1.6). Genes: metK (SAMN04515668_1454, A0A1I5WRF4)
  L-methionine + ATP + H2O = S-adenosyl-L-methionine + phosphate + diphosphate [RHEA:21080]
